2885351.3 (emmamglass/ProbioticsAndWomensHealth): Sulfur metabolism
Organism: Hominisplanchenecus faecis
5 reactions and 5 genes.
The model file names no subsystems; reactions are grouped by the subsystem or pathway that their identifiers have in BiGG, VMH, KEGG or MetaCyc, so a group may be only a fragment of its pathway.
The model names genes by KEGG entries, such as blau:DQQ01_05600. These are probably homologs, not this organism's own genes.

- H2O + 3-phosphoadenylylsulfate -> Phosphate + APS in the cytosol. 3'-Phospho-5'-Adenylyl Sulfate 3'-Phosphohydrolase (EC 3.1.3.7), encoded by blau:DQQ01_05600 or oho:Oweho_1258.
- Alkanesulfonate + O2 + FMNH2 <-> H2O + FMN + Sulfite + RCHO in the cytosol. alkanesulfonate, reduced-FMN:oxygen oxidoreductase (EC 1.14.14.5), encoded by pam:PANA_1376.
- 6 H+ + Sulfite + 6 Reducedferredoxin <-> 3 H2O + H2S + 6 Oxidizedferredoxin in the cytosol. Sulfite Reductase (Ferredoxin) (EC 1.8.7.1), encoded by bprl:CL2_13300.
- HCN + H2S2O3 <-> Thiocyanate + H+ + Sulfite in the cytosol. thiosulfate:cyanide sulfurtranserase (EC 2.8.1.1), encoded by rho:RHOM_02925.
- H2O + Homocysteine -> NH3 + H+ + 2-Oxobutyrate + H2S in the cytosol. L-Homocysteine Hydrogen-Sulfide-Lyase (Deaminating; 2-Oxobutanoate-Forming) (EC 4.4.1.2), no gene assigned.